A KEGG organism pathway
Organism: Rhopilema esculentum (Eukaryotes > Animals > other Eumetazoa > Cnidarians)
Genes are placed on KEGG's reference pathway by orthology. The organism may not use every step.
Only part of this genome's gene assignments is listed here.

Interactions and regulation (reference wiring, genes placed by orthology)
  Key: -> activation, -| inhibition, => induced expression, =| repressed expression, --- binding, -+- dissociation, ..> indirect effect, -/- lost interaction, ... state change.
  135690295 [GNAQ] -> 135681221 [PLCB]/135681737 [PLCB]
  135681221 [PLCB]/135681737 [PLCB] is linked to 135691661 [PRKCA] via Diacylglycerol
  L-Glutamate is linked to 135683971 [GRM2] group (135683971 [GRM2], 135684861 [GRM2], 135685389 [GRM2], 135689119 [GRM2], 135685483 [GRM3], 135689466 [GRM3], 135690101 [GRM3], 135688728 [GRM7]), 135696180 [GRIA2], 135689494 [GRIK1] and 135694718 [SLC1A6] (relation type not given)
  135683971 [GRM2] group -> 135687407 [GNB5] group (135687407 [GNB5], 135692010 [GNAI], 135692781 [GNAI], 135691178 [GNAO], 135688269 [GNB1])
  135687407 [GNB5] group -| 135689774 [ADCY3]/135682492 [ADCY6]/135686651 [ADCY9]
  Sodium cation is linked to 135696180 [GRIA2] (relation type not given)
  135689774 [ADCY3]/135682492 [ADCY6]/135686651 [ADCY9] is linked to 135694564 [PKA] via 3',5'-Cyclic AMP
  L-Adrenaline/L-Noradrenaline is linked to 135684644 [ADRA1A] group (135684644 [ADRA1A], 135685099 [ADRA1A], 135686367 [ADRA1A], 135689461 [ADRA1A]) and 135689322 [ADRB1] group (135689322 [ADRB1], 135684878 [ADRB2], 135685586 [ADRB2], 135694879 [ADRB2]) (relation type not given)
  135684644 [ADRA1A] group -> 135690295 [GNAQ]
  Sodium cation/Calcium cation is linked to 135689494 [GRIK1] (relation type not given)
  Histamine is linked to 135696164 [HRH2] (relation type not given)
  4-Aminobutanoate is linked to 135683088 [SLC6A1]/135683888 [SLC6A12] (relation type not given)
  Glycine is linked to 135686797 [GLRA1] and 135691099 [SLC6A5_9] (relation type not given)
  Cl- is linked to 135686797 [GLRA1] (relation type not given)
  4-Aminobutanoate is linked to 135682613 [SLC32A]/135686488 [SLC32A] (relation type not given)
  Acetylcholine is linked to 135682465 [CHRM1]/135688451 [CHRM5] (relation type not given)
  135682465 [CHRM1]/135688451 [CHRM5] -> 135690295 [GNAQ]
  Glycine is linked to 135682613 [SLC32A]/135686488 [SLC32A] (relation type not given)
  ATP is linked to 135683197 [P2RX4] (relation type not given)
  Adenosine is linked to 135685708 [ADORA2A] group (135685708 [ADORA2A], 135688542 [ADORA2A], 135690080 [ADORA2A], 135692268 [ADORA2A], 135694775 [ADORA2A], 135682699 [ADORA2B], 135683885 [ADORA2B]) (relation type not given)
  135685708 [ADORA2A] group -> 135687407 [GNB5] group
  Sodium cation/Calcium cation is linked to 135683197 [P2RX4] (relation type not given)
  ATP is linked to 135692963 [SLC17A9] (relation type not given)
  Dopamine is linked to 135688355 [DRD2]/135693476 [DRD2] and 135683289 [SLC6A3] (relation type not given)
  135688355 [DRD2]/135693476 [DRD2] -> 135687407 [GNB5] group
  135682902 [OPRK1]/135694857 [OPRL1] -> 135687407 [GNB5] group
  Serotonin is linked to 135696314 [HTR2], 135691447 [HTR7] and 135685084 [HTR1] (relation type not given)
  135685084 [HTR1] -> 135687407 [GNB5] group
  135696314 [HTR2] -> 135690295 [GNAQ]

Genes
  135691661: protein kinase C alpha type-like [K02677; EC 2.7.11.13]
  135682465: muscarinic acetylcholine receptor M1 [K04129]
  135688451: muscarinic acetylcholine receptor M5 [K04133]
  135684644: alpha-1A adrenergic receptor-like [K04135]
  135685099: alpha-1A adrenergic receptor-like [K04135]
  135686367: alpha-1A adrenergic receptor-like [K04135]
  135689461: alpha-1A adrenergic receptor-like [K04135]
  135689322: opsin-3-like [K04141]
  135684878: tyramine receptor Ser-2-like [K04142]
  135685586: adenosine receptor A3-like [K04142]
  135694879: melanopsin-like [K04142]
  135688355: D(2)-like dopamine receptor [K04145]
  135693476: D(3) dopamine receptor-like [K04145]
  135696164: probable G-protein coupled receptor No9 [K04150]
  135685084: octopamine receptor beta-1R-like [K04153]
  135696314: 5-hydroxytryptamine receptor 2 [K04157]
  135691447: 5-hydroxytryptamine receptor 7 [K04163]
  135682902: kappa-type opioid receptor [K04214]
  135694857: nociceptin receptor [K04216]
  135685708: dopamine D2-like receptor [K04266]
  135688542: octopamine receptor-like [K04266]
  135690080: octopamine receptor Oamb-like [K04266]
  135692268: adenosine receptor A2a-like [K04266]
  135694775: adenosine receptor A2a-like [K04266]
  135682699: adenosine receptor A2b-like [K04267]
  135683885: adrenocorticotropic hormone receptor-like [K04267]
  135694564: cAMP-dependent protein kinase catalytic subunit alpha isoform X1 [K04345; EC 2.7.11.11]
  135691178: guanine nucleotide-binding protein G(o) subunit alpha [K04534]
  135688269: guanine nucleotide-binding protein G(I)/G(S)/G(T) subunit beta-1 [K04536]
  135687407: guanine nucleotide-binding protein subunit beta-5 [K04539]
  135683971: metabotropic glutamate receptor 8-like isoform X1 [K04605]
  135684861: metabotropic glutamate receptor 3-like [K04605]
  135685389: metabotropic glutamate receptor 3-like [K04605]
  135689119: metabotropic glutamate receptor-like [K04605]
  135685483: metabotropic glutamate receptor 7-like [K04606]
  135689466: metabotropic glutamate receptor-like isoform X1 [K04606]
  135690101: extracellular calcium-sensing receptor-like [K04606]
  135688728: metabotropic glutamate receptor 8-like [K04609]
  135692010: guanine nucleotide-binding protein G(i) subunit alpha-1-like [K04630]
  135692781: guanine nucleotide-binding protein G(i) subunit alpha-3-like [K04630]
  135690295: guanine nucleotide-binding protein G(q) subunit alpha [K04634]
  135683088: solute carrier family 6 (neurotransmitter transporter, GABA) member 1 [K05034]
  135683289: solute carrier family 6 (neurotransmitter transporter, dopamine) member 3 [K05036]
  135691099: sodium- and chloride-dependent GABA transporter 1-like isoform X1 [K05038]
  135683888: solute carrier family 6 (neurotransmitter transporter, betaine/GABA) member 12 [K05045]
  135686797: glycine receptor subunit alpha-1-like [K05193]
  135696180: glutamate receptor 2 [K05198]
  135689494: glutamate receptor, ionotropic kainate 1 [K05201]
  135683197: P2X purinoceptor 4 [K05218]
  135694718: solute carrier family 1 (high affinity glutamate/aspartate transporter), member 6 [K05617]
  135681221: 1-phosphatidylinositol 4,5-bisphosphate phosphodiesterase beta-1-like [K05858; EC 3.1.4.11]
  135681737: 1-phosphatidylinositol 4,5-bisphosphate phosphodiesterase beta-4-like isoform X1 [K05858; EC 3.1.4.11]
  135689774: adenylate cyclase type 3-like [K08043; EC 4.6.1.1]
  135682492: adenylate cyclase type 5-like isoform X1 [K08046; EC 4.6.1.1]
  135686651: adenylate cyclase type 9-like [K08049; EC 4.6.1.1]
  135692963: MFS transporter, ACS family, solute carrier family 17 (sodium-dependent inorganic phosphate cotransporter), member 9 [K12303]
  135682613: vesicular inhibitory amino acid transporter-like [K15015]
  135686488: vesicular inhibitory amino acid transporter-like [K15015]

This pathway is Neuroactive ligand signaling - Rhopilema esculentum.
KEGG pathway res04082
Class: Environmental Information Processing > Signaling molecules and interaction
